L-phenylalanine biosynthesis in Saccharopolyspora shandongensis

Class: Amino-acid biosynthesis. Proteins placed by automatic annotation (unreviewed entries).

Sub-pathway: phenylpyruvate from prephenate
Step 1 of 1: prephenate dehydratase (EC 4.2.1.51). Genes: pheA (SAMN05216215_100250, A0A1H2RY20)
  prephenate + H(+) = 3-phenylpyruvate + CO2 + H2O [RHEA:21648]
